Folate Metabolism in Paracoccus contaminans RKI 16 01929T LMG 29738T CCM 8701T CIP 111112T
Subsystem of EMBL GEMs Paracoccus contaminans RKI 16 01929T LMG 29738T CCM 8701T CIP 111112T, a genome-scale metabolic model of Paracoccus contaminans RKI 16 01929T LMG 29738T CCM 8701T CIP 111112T. It holds 12 reactions and 9 genes.
The model file names no subsystems; reactions are grouped by the subsystem or pathway that their identifiers have in BiGG, VMH, KEGG or MetaCyc, so a group may be only a fragment of its pathway.

reaction | equation | compartment | EC | gene rule | PMID
Glycolaldehyde dehydrogenase | Glycolaldehyde + H2O + NAD+ => Glycolate + 2 H+ + NADH | cytosol | 1.2.1.21 | WP_085379007.1 | -
2-amino-4-hydroxy-6-hydroxymethyldihydropteridine diphosphokinase | ATP + 2 Amino 4 hydroxy 6 hydroxymethyl 7 8 dihydropteridine => AMP + H+ + 2 Amino 4 hydroxy 6 hydroxymethyl 7 8 dihydropteridine diphosphate | cytosol | - | WP_085378388.1 | -
Dihydropteroate synthase | 4-Aminobenzoate + 2 Amino 4 hydroxy 6 hydroxymethyl 7 8 dihydropteridine diphosphate => Dihydropteroate + Diphosphate | cytosol | 2.5.1.15 | WP_085377790.1 or WP_085378388.1 | -
Methylenetetrahydrofolate dehydrogenase (NADP) | 5,10-Methylenetetrahydrofolate + NADP+ <=> 5,10-Methenyltetrahydrofolate + NADPH | cytosol | 1.5.1.5 | WP_085376983.1 | -
Methenyltetrahydrofolate cyclohydrolase | H2O + 5,10-Methenyltetrahydrofolate <=> 10-Formyltetrahydrofolate + H+ | cytosol | 3.5.4.9 | WP_085376983.1 or WP_085378922.1 | -
Formyltetrahydrofolate deformylase | 10-Formyltetrahydrofolate + H2O => Formate + H+ + 5,6,7,8-Tetrahydrofolate | cytosol | 3.5.1.10 | WP_085378346.1 | -
Formate-tetrahydrofolate ligase | ATP + Formate + 5,6,7,8-Tetrahydrofolate => 10-Formyltetrahydrofolate + ADP + Phosphate | cytosol | 6.3.4.3 | WP_085378922.1 | -
Tetrahydrofolate aminomethyltransferase | H2O + 5,10-Methenyltetrahydrofolate => 5-Formyltetrahydrofolate + H+ | cytosol | 2.1.2.10 | WP_085377779.1 | -
Aminomethyltransferase | 5-Formyltetrahydrofolate + H+ => H2O + 5,10-Methenyltetrahydrofolate | cytosol | 2.1.2.10 | WP_085378375.1 | -
Methylenetetrahydrofolate dehydrogenase  NAD | 5,10-Methylenetetrahydrofolate + NAD+ => 5,10-Methenyltetrahydrofolate + NADH | cytosol | 1.5.1.15 | - | -
5,10-methylenetetrahydrofolate reductase (NADH) | 2 H+ + 5,10-Methylenetetrahydrofolate + NADH => 5-Methyltetrahydrofolate + NAD+ | cytosol | 1.5.1.20 | WP_085376864.1 | -
5,10-methylenetetrahydrofolate reductase (NADH) | H+ + 5,10-Methylenetetrahydrofolate + NADH => 5-Methyltetrahydrofolate + NAD+ | cytosol | 1.5.1.20 | WP_085376864.1 | -